# Monobactam biosynthesis - Wallemia ichthyophaga
KEGG pathway wic00261
Organism: Wallemia ichthyophaga (Eukaryotes > Fungi > Basidiomycetes > Wallemiomycetes)
The steps and any description are KEGG's general ones. This genome's genes are matched to them by orthology.
Class: Metabolism > Biosynthesis of other secondary metabolites

[Reactions]
  L-Aspartate => 4-Phospho-L-aspartate. ATP + L-Aspartate <=> ADP + 4-Phospho-L-aspartate (R00480, EC 2.7.2.4). Catalysed by aspartate kinase: J056_003849.
  Sulfate => Adenylyl sulfate. ATP + Sulfate <=> Diphosphate + Adenylyl sulfate (R00529, EC 2.7.7.4). Catalysed by sulfate adenylyltransferase: J056_002289.

[Other genes on the map]
  J056_003066: putative aspartate-semialdehyde dehydrogenase [K00133; EC 1.2.1.11]
